YL32 (AGStecher/OMM12-Resource): glycolysis II (from fructose 6-phosphate)
Organism: Enterocloster clostridioformis
39 reactions and 13 genes.

reaction | equation | compartment | EC | gene rule | PMID
2-phospho-D-glycerate hydro-lyase (phosphoenolpyruvate-forming) | 2-Phospho-D-glycerate <=> H2O + Phosphoenolpyruvate | cytosol | 4.2.1.11 | QQQ99467_1 | -
ATP:pyruvate 2-O-phosphotransferase | H+ + ADP + Phosphoenolpyruvate => Pyruvate + ATP | cytosol | 2.7.1.40 | QQR02517_1 | -
ATP:pyruvate,water phosphotransferase | H2O + Pyruvate + ATP => Phosphate + 3 H+ + AMP + Phosphoenolpyruvate | cytosol | 2.7.9.2 | - | -
GTP:pyruvate 2-O-phosphotransferase | H+ + Phosphoenolpyruvate + GDP => Pyruvate + GTP | cytosol | 2.7.1.40 | QQR02517_1 | -
CTP:pyruvate 2-O-phosphotransferase | H+ + Phosphoenolpyruvate + CDP => Pyruvate + CTP | cytosol | 2.7.1.40 | QQR02517_1 | -
CTP:D-fructose-6-phosphate 1-phosphotransferase | CTP + D-fructose-6-phosphate => H+ + CDP + D-fructose-1,6-bisphosphate | cytosol | 2.7.1.11 | QQQ98239_1 or QQR00102_1 | -
D-Fructose-1,6-bisphosphate 1-phosphohydrolase | H2O + D-fructose-1,6-bisphosphate => Phosphate + D-fructose-6-phosphate | cytosol | 3.1.3.11 | QQR00509_1 or QQR03970_1 | -
ATP:D-fructose-6-phosphate 1-phosphotransferase | ATP + D-fructose-6-phosphate => H+ + ADP + D-fructose-1,6-bisphosphate | cytosol | 2.7.1.11 | QQQ98239_1 or QQR00102_1 | -
D-fructose-1,6-bisphosphate D-glyceraldehyde-3-phosphate-lyase (glycerone-phosphate-forming) | D-fructose-1,6-bisphosphate <=> Glycerone-phosphate + Glyceraldehyde3-phosphate | cytosol | 4.1.2.13, 4.1.2.7 | QQR01095_1 or QQR03198_1 | -
D-glyceraldehyde-3-phosphate aldose-ketose-isomerase | Glyceraldehyde3-phosphate <=> Glycerone-phosphate | cytosol | 5.3.1.1 | QQR01785_1 | -
Sedoheptulose 1,7-bisphosphate D-glyceraldehyde-3-phosphate-lyase | Sedoheptulose 1,7-bisphosphate <=> Glycerone-phosphate + D-Erythrose4-phosphate | cytosol | 4.1.2.13, 4.1.2.7 | QQR01095_1 or QQR03198_1 | -
D-Fructose 1-phosphate D-glyceraldehyde-3-phosphate-lyase | D-fructose-1-phosphate <=> Glycerone-phosphate + D-Glyceraldehyde | cytosol | 4.1.2.13, 4.1.2.7 | QQR01095_1 or QQR03198_1 | -
beta-D-fructose-1,6-bisphosphate D-glyceraldehyde-3-phosphate-lyase (glycerone-phosphate-forming) | 1,6-di-O-phosphonato-beta-D-fructofuranose <=> Glycerone-phosphate + Glyceraldehyde3-phosphate | cytosol | 4.1.2.13, 4.1.2.7 | QQR01095_1 or QQR03198_1 | -
D-Glyceraldehyde-3-phosphate:NAD+ oxidoreductase(phosphorylating) | Phosphate + NAD + Glyceraldehyde3-phosphate <=> H+ + NADH + 1,3-Bisphospho-D-glycerate | cytosol | 1.2.1.12 | QQR01787_1 | -
ATP:3-phospho-D-glycerate 1-phosphotransferase | ATP + 3-Phosphoglycerate <=> ADP + 1,3-Bisphospho-D-glycerate | cytosol | 2.7.2.3 | QQR01786_1 | -
UTP:D-fructose-6-phosphate 1-phosphotransferase | UTP + D-fructose-6-phosphate => H+ + UDP + D-fructose-1,6-bisphosphate | cytosol | 2.7.1.11 | QQQ98239_1 or QQR00102_1 | -
ITP:D-fructose-6-phosphate 1-phosphotransferase | ITP + D-fructose-6-phosphate => H+ + IDP + D-fructose-1,6-bisphosphate | cytosol | 2.7.1.11 | QQQ98239_1 or QQR00102_1 | -
ITP:pyruvate 2-O-phosphotransferase | H+ + Phosphoenolpyruvate + IDP => Pyruvate + ITP | cytosol | 2.7.1.40 | QQR02517_1 | -
ITP:Sedoheptulose 7-phosphate 1-phosphotransferase | ITP + Sedoheptulose7-phosphate => H+ + IDP + Sedoheptulose 1,7-bisphosphate | cytosol | 2.7.1.11 | QQQ98239_1 or QQR00102_1 | -
ITP:D-Tagatose 6-phosphate 1-phosphotransferase | ITP + D-Tagatose 6-phosphate => H+ + IDP + D-Tagatose 1,6-biphosphate | cytosol | 2.7.1.11 | QQQ98239_1 or QQR00102_1 | -
ITP:D-fructose-6-phosphate 1-phosphotransferase | ITP + 6-O-phosphonato-beta-D-fructofuranose => H+ + IDP + 1,6-di-O-phosphonato-beta-D-fructofuranose | cytosol | 2.7.1.11 | QQQ98239_1 or QQR00102_1 | -
beta-D-Fructose 1,6-bisphosphate 1-phosphohydrolase | H2O + 1,6-di-O-phosphonato-beta-D-fructofuranose => Phosphate + 6-O-phosphonato-beta-D-fructofuranose | cytosol | 3.1.3.11 | QQR00509_1 or QQR03970_1 | -
CTP:D-fructose-6-phosphate 1-phosphotransferase | CTP + 6-O-phosphonato-beta-D-fructofuranose => H+ + CDP + 1,6-di-O-phosphonato-beta-D-fructofuranose | cytosol | 2.7.1.11 | QQQ98239_1 or QQR00102_1 | -
Fructose-bisphosphatase | H2O + 1,6-di-O-phosphonato-beta-D-fructofuranose => Phosphate + D-fructose-6-phosphate | cytosol | 3.1.3.11 | QQR00509_1 or QQR03970_1 | -
UTP:D-fructose-6-phosphate 1-phosphotransferase | UTP + 6-O-phosphonato-beta-D-fructofuranose => H+ + UDP + 1,6-di-O-phosphonato-beta-D-fructofuranose | cytosol | 2.7.1.11 | QQQ98239_1 or QQR00102_1 | -
ATP:D-fructose-6-phosphate 1-phosphotransferase | ATP + 6-O-phosphonato-beta-D-fructofuranose => H+ + ADP + 1,6-di-O-phosphonato-beta-D-fructofuranose | cytosol | 2.7.1.11 | QQQ98239_1 or QQR00102_1 | -
CTP:Sedoheptulose 7-phosphate 1-phosphotransferase | CTP + Sedoheptulose7-phosphate => H+ + CDP + Sedoheptulose 1,7-bisphosphate | cytosol | 2.7.1.11 | QQQ98239_1 or QQR00102_1 | -
CTP:D-Tagatose 6-phosphate 1-phosphotransferase | CTP + D-Tagatose 6-phosphate => H+ + CDP + D-Tagatose 1,6-biphosphate | cytosol | 2.7.1.11 | QQQ98239_1 or QQR00102_1 | -
UTP:pyruvate 2-O-phosphotransferase | H+ + UDP + Phosphoenolpyruvate => Pyruvate + UTP | cytosol | 2.7.1.40 | QQR02517_1 | -
UTP:Sedoheptulose 7-phosphate 1-phosphotransferase | UTP + Sedoheptulose7-phosphate => H+ + UDP + Sedoheptulose 1,7-bisphosphate | cytosol | 2.7.1.11 | QQQ98239_1 or QQR00102_1 | -
UTP:D-Tagatose 6-phosphate 1-phosphotransferase | UTP + D-Tagatose 6-phosphate => H+ + UDP + D-Tagatose 1,6-biphosphate | cytosol | 2.7.1.11 | QQQ98239_1 or QQR00102_1 | -
dATP:pyruvate 2-O-phosphotransferase | H+ + Phosphoenolpyruvate + dADP => Pyruvate + dATP | cytosol | 2.7.1.40 | QQR02517_1 | -
dGTP:pyruvate 2-O-phosphotransferase | H+ + Phosphoenolpyruvate + dGDP => Pyruvate + dGTP | cytosol | 2.7.1.40 | QQR02517_1 | -
NTP:pyruvate O2-phosphotransferase | H+ + Phosphoenolpyruvate + NDP => Pyruvate + NTP | cytosol | 2.7.1.40 | QQR02517_1 | -
2,3-bisphospho-D-glycerate 2-phosphohydrolase | H2O + DPG => Phosphate + 2 H+ + 3-Phosphoglycerate | cytosol | 5.4.2.11, 3.1.3.13 | - | -
2-Phospho-D-glycerate 2,3-phosphomutase | 2-Phospho-D-glycerate <=> 3-Phosphoglycerate | cytosol | 5.4.2.12 | QQR01784_1 | -
ATP:Sedoheptulose 7-phosphate 1-phosphotransferase | ATP + Sedoheptulose7-phosphate => H+ + ADP + Sedoheptulose 1,7-bisphosphate | cytosol | 2.7.1.11 | QQQ98239_1 or QQR00102_1 | -
ATP:D-tagatose-6-phosphate 1-phosphotransferase | ATP + D-Tagatose 6-phosphate => H+ + ADP + D-Tagatose 1,6-biphosphate | cytosol | 2.7.1.11 | QQQ98239_1 or QQR00102_1 or QQR02291_1 | -
3-Phospho-D-erythronate hydro-lyase | 3-Phospho-D-erythronate <=> H2O + Phosphoenol-4-deoxy-3-tetrulosonate | cytosol | 4.2.1.11 | QQQ99467_1 | -

Genes: QQR02517_1, QQQ99467_1, QQQ98239_1, QQR00102_1, QQR00509_1, QQR03970_1, QQR01785_1, QQR01787_1, QQR01095_1, QQR03198_1, QQR01786_1, QQR01784_1, QQR02291_1